A KEGG organism pathway
Organism: Helianthus annuus (common sunflower) (Eukaryotes > Plants > Eudicots > Daisy family)
Genes are placed on KEGG's reference pathway by orthology. The organism may not use every step.

Reactions:
Formamide => Ammonia. Formamide + H2O <=> Formate + Ammonia (R00524, EC 3.5.1.49). Catalysed by formamidase: 110903986.
Hydrogen cyanide + L-Cysteine => 3-Cyano-L-alanine. L-Cysteine + Hydrogen cyanide <=> Hydrogen sulfide + 3-Cyano-L-alanine (R03524, EC 4.4.1.9). Catalysed by L-3-cyanoalanine synthase/ cysteine synthase: 110864795, 110937631.
3-Cyano-L-alanine => L-Aspartate. 3-Cyano-L-alanine + 2 H2O <=> L-Aspartate + Ammonia (R00486, EC 3.5.5.4). Catalysed by beta-cyano-L-alanine hydratase/nitrilase: 110899901, 110930882.
L-Asparagine => L-Aspartate. L-Asparagine + H2O <=> L-Aspartate + Ammonia (R00485, EC 3.5.1.1). Catalysed by L-asparaginase / beta-aspartyl-peptidase: 110879413, 110886234, 110890936, 110941645.
3-Cyano-L-alanine => L-Asparagine. L-Asparagine <=> 3-Cyano-L-alanine + H2O (R01267, EC 3.5.5.4, 4.2.1.65). Catalysed by beta-cyano-L-alanine hydratase/nitrilase: 110899901, 110930882.
3-Cyano-L-alanine => gamma-Glutamyl-beta-cyanoalanine. 3-Cyano-L-alanine + L-Glutamate <=> gamma-Glutamyl-beta-cyanoalanine + H2O (R03970, EC 2.3.2.2). Catalysed by gamma-glutamyltranspeptidase / glutathione hydrolase / leukotriene-C4 hydrolase: 110893771, 110928508.
3-Aminopropiononitrile => gamma-Glutamyl-beta-aminopropiononitrile. 3-Aminopropiononitrile + L-Glutamate <=> gamma-Glutamyl-beta-aminopropiononitrile + H2O (R03971, EC 2.3.2.2). Catalysed by gamma-glutamyltranspeptidase / glutathione hydrolase / leukotriene-C4 hydrolase: 110893771, 110928508.
Dhurrin => (S)-4-Hydroxymandelonitrile. Dhurrin + H2O <=> (S)-4-Hydroxymandelonitrile + beta-D-Glucose (R10035, EC 3.2.1.21). Catalysed by beta-glucosidase: 110910115; beta-glucosidase: 110868024, 110868408, 110868419, 110868490, 110868493, 110868602, 110868609, 110880460, 110880471, 110880506, 110889537, 110891083, 110904334, 110904336, 110910450, 110924931; beta-glucosidase: 110872435, 110889634, 110912845, 110915717, 110916552, 110929923, 110929924, 110930523, 110932195, 110935535, 110935536, 110935541, 110941647.
Glycine <=> L-Serine. 5,10-Methylenetetrahydrofolate + Glycine + H2O <=> Tetrahydrofolate + L-Serine (R00945, EC 2.1.2.1). Catalysed by glycine hydroxymethyltransferase: 110865676, 110885367, 110889370, 110908608, 110911268, 110912122, 110917449, 110920625, 110942447.
Mandelonitrile => Hydrogen cyanide. Mandelonitrile <=> Hydrogen cyanide + Benzaldehyde (R01767, EC 4.1.2.10). Catalysed by (R)-mandelonitrile lyase: 110874223, 110877473, 110877524, 110877525, 110886397, 110886885, 110886886, 110894152, 110913082, 110916839, 110917615, 110929299, 110929300, 110929307, 110929308, 110931731.
Prunasin => Mandelonitrile. Prunasin + H2O <=> Mandelonitrile + D-Glucose (R02558, EC 3.2.1.21). Catalysed by beta-glucosidase: 110910115; beta-glucosidase: 110868024, 110868408, 110868419, 110868490, 110868493, 110868602, 110868609, 110880460, 110880471, 110880506, 110889537, 110891083, 110904334, 110904336, 110910450, 110924931; beta-glucosidase: 110872435, 110889634, 110912845, 110915717, 110916552, 110929923, 110929924, 110930523, 110932195, 110935535, 110935536, 110935541, 110941647.
Amygdalin => Prunasin. Prunasin + D-Glucose <=> Amygdalin + H2O (R02985, EC 3.2.1.21). Catalysed by beta-glucosidase: 110910115; beta-glucosidase: 110868024, 110868408, 110868419, 110868490, 110868493, 110868602, 110868609, 110880460, 110880471, 110880506, 110889537, 110891083, 110904334, 110904336, 110910450, 110924931; beta-glucosidase: 110872435, 110889634, 110912845, 110915717, 110916552, 110929923, 110929924, 110930523, 110932195, 110935535, 110935536, 110935541, 110941647.
Lotaustralin => (2R)-2-Hydroxy-2-methylbutanenitrile. Lotaustralin + H2O <=> (2R)-2-Hydroxy-2-methylbutanenitrile + beta-D-Glucose (R10039, EC 3.2.1.21). Catalysed by beta-glucosidase: 110910115; beta-glucosidase: 110868024, 110868408, 110868419, 110868490, 110868493, 110868602, 110868609, 110880460, 110880471, 110880506, 110889537, 110891083, 110904334, 110904336, 110910450, 110924931; beta-glucosidase: 110872435, 110889634, 110912845, 110915717, 110916552, 110929923, 110929924, 110930523, 110932195, 110935535, 110935536, 110935541, 110941647.
Linamarin => Acetone cyanohydrin. Linamarin + H2O <=> Acetone cyanohydrin + beta-D-Glucose (R10040, EC 3.2.1.21). Catalysed by beta-glucosidase: 110910115; beta-glucosidase: 110868024, 110868408, 110868419, 110868490, 110868493, 110868602, 110868609, 110880460, 110880471, 110880506, 110889537, 110891083, 110904334, 110904336, 110910450, 110924931; beta-glucosidase: 110872435, 110889634, 110912845, 110915717, 110916552, 110929923, 110929924, 110930523, 110932195, 110935535, 110935536, 110935541, 110941647.

Compounds on the reference map, across all species:
Ammonia; Glycine; L-Aspartate; L-Serine; L-Phenylalanine; L-Tyrosine; L-Cysteine; L-Asparagine; L-Valine; Glutamate; L-Isoleucine; Formamide; Mandelonitrile; Prunasin; Hydrogen cyanide; Alanine; Linamarin; 3-Cyano-L-alanine; Acetone cyanohydrin; N-Hydroxy-L-tyrosine; (E)-2-Methylpropanal oxime; (S)-4-Hydroxymandelonitrile; (E)-4-Hydroxyphenylacetaldoxime; Dhurrin; 3-Aminopropiononitrile; gamma-Glutamyl-beta-cyanoalanine; alpha-Aminopropiononitrile; gamma-Amino-gamma-cyanobutanoate; gamma-Glutamyl-beta-aminopropiononitrile; Amygdalin; Lotaustralin; N,N-Dihydroxy-L-tyrosine; Phenylacetonitrile; (Z)-Phenylacetaldehyde oxime; (2R)-2-Hydroxy-2-methylbutanenitrile; (E)-2-Methylbutanal oxime; N-Hydroxy-L-phenylalanine; (E)-Phenylacetaldoxime; N,N-Dihydroxy-L-phenylalanine; N-Hydroxy-L-isoleucine; N,N-Dihydroxy-L-isoleucine; (Z)-2-Methylbutanal oxime; N-Hydroxy-L-valine; N,N-Dihydroxy-L-valine; (Z)-2-Methylpropanal oxime

This pathway is Cyanoamino acid metabolism - Helianthus annuus (common sunflower).
KEGG pathway han00460
Class: Metabolism > Metabolism of other amino acids

Related pathways:
Alanine, aspartate and glutamate metabolism; Glycine, serine and threonine metabolism; Cysteine and methionine metabolism; Valine, leucine and isoleucine biosynthesis; Tyrosine metabolism; Phenylalanine metabolism; beta-Alanine metabolism; Selenocompound metabolism; D-Amino acid metabolism; Glutathione metabolism; Nitrogen metabolism
